Thiamine diphosphate biosynthesis in Arthrobacter globiformis NBRC 12137

Class: Cofactor biosynthesis. Proteins placed by automatic annotation (unreviewed entries).

Sub-pathway: 4-amino-2-methyl-5-diphosphomethylpyrimidine from 5-amino-1-(5-phospho-D-ribosyl)imidazole
Step 2 of 3: hydroxymethylpyrimidine kinase (EC 2.7.1.49); phosphooxymethylpyrimidine kinase (EC 2.7.4.7). Genes: thiD (ARGLB_074_00590, H0QPF8)
  4-amino-5-hydroxymethyl-2-methylpyrimidine + ATP = 4-amino-2-methyl-5-(phosphooxymethyl)pyrimidine + ADP + H(+) [RHEA:23096]
  4-amino-2-methyl-5-(phosphooxymethyl)pyrimidine + ATP = 4-amino-2-methyl-5-(diphosphooxymethyl)pyrimidine + ADP [RHEA:19893]

Sub-pathway: thiamine phosphate from 4-amino-2-methyl-5-diphosphomethylpyrimidine and 4-methyl-5-(2-phosphoethyl)-thiazole
Step 1 of 1: thiamine phosphate synthase (EC 2.5.1.3). Genes: thiE (ARGLB_085_02040, H0QS34)
  2-(2-carboxy-4-methylthiazol-5-yl)ethyl phosphate + 4-amino-2-methyl-5-(diphosphooxymethyl)pyrimidine + 2 H(+) = thiamine phosphate + CO2 + diphosphate [RHEA:47848]
  4-methyl-5-(2-phosphooxyethyl)-thiazole + 4-amino-2-methyl-5-(diphosphooxymethyl)pyrimidine + H(+) = thiamine phosphate + diphosphate [RHEA:22328]
  2-[(2R,5Z)-2-carboxy-4-methylthiazol-5(2H)-ylidene]ethyl phosphate + 4-amino-2-methyl-5-(diphosphooxymethyl)pyrimidine + 2 H(+) = thiamine phosphate + CO2 + diphosphate [RHEA:47844]

Sub-pathway: thiamine diphosphate from thiamine phosphate
Step 1 of 1: thiamine-phosphate kinase (EC 2.7.4.16). Genes: thiL (ARGLB_111_00110, H0QTE8)
  thiamine phosphate + ATP = thiamine diphosphate + ADP [RHEA:15913]

Not placed at a step:
Member: pyridoxal kinase (EC 2.7.1.35). Genes: ARGLB_014_00640 (H0QHX0)
  pyridoxal + ATP = pyridoxal 5'-phosphate + ADP + H(+) [RHEA:10224]
Member: glycine oxidase (EC 1.4.3.19). Genes: thiO (ARGLB_085_02030, H0QS33)
  glycine + O2 + H2O = glyoxylate + H2O2 + NH4(+) [RHEA:11532]
Member: phosphomethylpyrimidine synthase (EC 4.1.99.17). Genes: thiC (ARGLB_111_00300, H0QTG7)
  5-amino-1-(5-phospho-beta-D-ribosyl)imidazole + S-adenosyl-L-methionine = 4-amino-2-methyl-5-(phosphooxymethyl)pyrimidine + CO + 5'-deoxyadenosine + formate + L-methionine + 3 H(+) [RHEA:24840]
Member: thiazole synthase (EC 2.8.1.10). Genes: thiG (ARGLB_085_02010, H0QS31)
  [ThiS sulfur-carrier protein]-C-terminal-Gly-aminoethanethioate + 2-iminoacetate + 1-deoxy-D-xylulose 5-phosphate = [ThiS sulfur-carrier protein]-C-terminal Gly-Gly + 2-[(2R,5Z)-2-carboxy-4-methylthiazol-5(2H)-ylidene]ethyl phosphate + 2 H2O + H(+) [RHEA:26297]
